Organism: Oceanisphaera profunda SM1222, genome GCF_002157895.1 (Gammaproteobacteria); 2 of 2 orthologous groups of one pathway present.

- AdhE, Succinate-semialdehyde dehydrogenase (COG1012; EC 1.2.1.16): CBP31_RS01005 (WP_087034468.1, 525 aa), CBP31_RS04220 (WP_087035018.1, 495 aa), CBP31_RS04525 (WP_087035068.1, 480 aa), CBP31_RS06890 (WP_087035755.1, 482 aa), CBP31_RS07895 (WP_087036112.1, 494 aa), CBP31_RS10115 (WP_087036913.1, 501 aa)
  (1) succinate semialdehyde + NADP(+) + H2O = succinate + NADPH + 2 H(+). (2) succinate semialdehyde + NAD(+) + H2O = succinate + NADH + 2 H(+)
- PutA, Proline dehydrogenase (COG0506; EC 1.5.5.2): CBP31_RS05115 (WP_087035166.1, 1092 aa)
  L-proline + a quinone = (S)-1-pyrroline-5-carboxylate + a quinol + H(+)

Pathway or system: Proline degradation.
